MapMan bin: Protein modification > targeting peptide maturation > endomembrane system > SPC endoplasmic signal peptidase complex > catalytic component SEC11
Species: Fragaria vesca
Database: MapMan bin assignment (PLAZA 5.0)
Identifier: 18.11.1.1.1
Parent bin: Protein modification > targeting peptide maturation > endomembrane system > SPC endoplasmic signal peptidase complex

Genes assigned to this bin (4):
- FvH4_1g03470
- FvH4_6g30010
- FvH4_7g29750
- FvH4_7g29810
